Chlorocyclohexane and chlorobenzene degradation - Streptomyces platensis
KEGG pathway spla00361
Organism: Streptomyces platensis (Prokaryotes > Bacteria > Actinomycetota > Streptomyces)
Genes are placed on KEGG's reference pathway by orthology. The organism may not use every step.
Only part of this genome's gene assignments is listed here.
Class: Metabolism > Xenobiotics biodegradation and metabolism

[Reactions]
* 2,5-Dichloro-carboxymethylenebut-2-en-4-olide => 2,5-Dichloro-4-oxohex-2-enedioate. 2,5-Dichloro-carboxymethylenebut-2-en-4-olide + H2O <=> 2,5-Dichloro-4-oxohex-2-enedioate (R06835, EC 3.1.1.45). Catalysed by carboxymethylenebutenolidase: CP981_02620, CP981_16815.
* cis-2-Chloro-4-carboxymethylenebut-2-en-1,4-olide => 2-Chloromaleylacetate. cis-2-Chloro-4-carboxymethylenebut-2-en-1,4-olide + H2O <=> 2-Chloromaleylacetate (R05511, EC 3.1.1.45). Catalysed by carboxymethylenebutenolidase: CP981_02620, CP981_16815.
* trans-4-Carboxymethylenebut-2-en-4-olide => 2-Maleylacetate. trans-4-Carboxymethylenebut-2-en-4-olide + H2O <=> 2-Maleylacetate (R06838, EC 3.1.1.45). Catalysed by carboxymethylenebutenolidase: CP981_02620, CP981_16815.
* cis-4-Carboxymethylenebut-2-en-4-olide => 2-Maleylacetate. cis-4-Carboxymethylenebut-2-en-4-olide + H2O <=> 2-Maleylacetate (R03893, EC 3.1.1.45). Catalysed by carboxymethylenebutenolidase: CP981_02620, CP981_16815.
* Protoanemonin => cis-Acetylacrylate. Protoanemonin + H2O <=> cis-Acetylacrylate (R05510, EC 3.1.1.45). Catalysed by carboxymethylenebutenolidase: CP981_02620, CP981_16815.
* 2,3,5-Trichlorodienelactone => 2,3,5-Trichloromaleylacetate. 2,3,5-Trichlorodienelactone + H2O <=> 2,3,5-Trichloromaleylacetate (R09136, EC 3.1.1.45). Catalysed by carboxymethylenebutenolidase: CP981_02620, CP981_16815.
